Kievitone biosynthesis

Organism: Vitis vinifera
Source: Plant Reactome R-VVN-1119569

Inferred computationally, by protein orthology, from the curated rice pathway; names of forms and residue numbers follow that pathway's proteins.

Part of: Secondary metabolism

Steps:

Step 1: 2'-hydroxygenistein+dimethylallyl-PP->2,3-dehydrokievitone+diphosphate
Reaction: 2'-hydroxygenistein + DMAPP => 2,3-dehydrokievitone + PPi
Compartment: cytosol
Catalysed by: Vitvi19g00729 [plastid stroma], dimethylallyltranstransferase activity (EC 2.5.1.1)
Where:
  DMAPP = prenyl diphosphate

Genes (1): Vitvi19g00729